Threonine and Lysine Metabolism in Cytophaga aurantiaca DSM 3654
Subsystem of EMBL GEMs Cytophaga aurantiaca DSM 3654, a genome-scale metabolic model of Cytophaga aurantiaca DSM 3654. It holds 12 reactions and 14 genes.
The model file names no subsystems; reactions are grouped by the subsystem or pathway that their identifiers have in BiGG, VMH, KEGG or MetaCyc, so a group may be only a fragment of its pathway.

reaction | equation | compartment | EC | gene rule | PMID
ASPK: Aspartate kinase | L-Aspartate + ATP ⇌ 4-Phospho-L-aspartate + ADP | cytosol | 2.7.2.4 | WP_018341391.1 or WP_018341575.1 | -
ASAD: Aspartate-semialdehyde dehydrogenase | L-Aspartate 4-semialdehyde + NADP+ + Phosphate ⇌ 4-Phospho-L-aspartate + H+ + NADPH | cytosol | 1.2.1.11 | WP_018343343.1 | -
ATHRDHr: L-allo-threonine dehydrogenase | L-Allo-threonine + NADP+ ⇌ L-2-Amino-3-oxobutanoate + H+ + NADPH | cytosol | 1.1.1.381 | WP_018341803.1 or WP_018345061.1 | -
HSDy: Homoserine dehydrogenase (NADPH) | L-Homoserine + NADP+ ⇌ L-Aspartate 4-semialdehyde + H+ + NADPH | cytosol | 1.1.1.3 | WP_018341391.1 | -
DHDPS: Dihydrodipicolinate synthase | L-Aspartate 4-semialdehyde + Pyruvate → 2,3-Dihydrodipicolinate + H+ + 2 H2O | cytosol | - | WP_018342744.1 | -
DHDPRy: Dihydrodipicolinate reductase (NADPH) | 2,3-Dihydrodipicolinate + H+ + NADPH → NADP+ + 2,3,4,5-Tetrahydrodipicolinate | cytosol | 1.3.1.26 | WP_018342235.1 | -
THDPS: Tetrahydrodipicolinate succinylase | H2O + Succinyl-CoA + 2,3,4,5-Tetrahydrodipicolinate → CoA + N-Succinyl-2-L-amino-6-oxoheptanedioate | cytosol | 2.3.1.117 | WP_018344123.1 | -
SDPTA: Succinyldiaminopimelate transaminase | 2-Oxoglutarate + N-Succinyl-LL-2,6-diaminoheptanedioate ⇌ L-Glutamate + N-Succinyl-2-L-amino-6-oxoheptanedioate | cytosol | 2.6.1.17 | WP_018344185.1 or WP_018344502.1 | -
SDPDS: Succinyl-diaminopimelate desuccinylase | H2O + N-Succinyl-LL-2,6-diaminoheptanedioate → LL-2,6-Diaminoheptanedioate + Succinate | cytosol | 3.5.1.18 | WP_018344496.1 | -
DAPE: Diaminopimelate epimerase | LL-2,6-Diaminoheptanedioate ⇌ Meso-2,6-Diaminoheptanedioate | cytosol | 5.1.1.7 | WP_018343331.1 | -
DAPDC: Diaminopimelate decarboxylase | Meso-2,6-Diaminoheptanedioate + H+ → CO2 + L-Lysine | cytosol | 4.1.1.20 | WP_018343518.1 | -
THRS: Threonine synthase | H2O + O-Phospho-L-homoserine → Phosphate + L-Threonine | cytosol | 4.2.3.1 | WP_018341389.1 | -